Pathway: Glyoxylate and dicarboxylate metabolism - Halorubrum ruber
KEGG pathway hss00630
Organism: Halorubrum ruber (Prokaryotes > Archaea > Methanobacteriota > Halorubrum)
Projected from a reference pathway through KEGG orthologs, so not all of it need apply to this organism.
Class: Metabolism > Carbohydrate metabolism

## Propanoyl-CoA metabolism, propanoyl-CoA => succinyl-CoA (module M00741, complete in this genome)
Step 1: Propanoyl-CoA => (S)-Methylmalonyl-CoA. ATP + Propanoyl-CoA + HCO3- <=> ADP + Orthophosphate + (S)-Methylmalonyl-CoA (R01859, EC 6.4.1.3). Catalysed by acetyl-CoA/propionyl-CoA/long-chain acyl-CoA carboxylase, biotin carboxylase, biotin carboxyl carrier protein: J7656_02495; acetyl-CoA/propionyl-CoA carboxylase carboxyl transferase subunit: J7656_02480; acetyl-CoA/propionyl-CoA carboxylase, PccX subunit: J7656_02485.
Step 2: (S)-Methylmalonyl-CoA => (R)-Methylmalonyl-CoA. (R)-Methylmalonyl-CoA <=> (S)-Methylmalonyl-CoA (R02765, EC 5.1.99.1). Catalysed by methylmalonyl-CoA/ethylmalonyl-CoA epimerase: mce (J7656_09065).
Step 3: (R)-Methylmalonyl-CoA <=> Succinyl-CoA (R00833, EC 5.4.99.2). Catalysed by methylmalonyl-CoA mutase, N-terminal domain: J7656_09055, J7656_11095; methylmalonyl-CoA mutase, C-terminal domain: J7656_13495.

## Glyoxylate cycle (module M00012, partly present)
Step 1: Acetyl-CoA + Oxaloacetate <=> Citrate. Reaction R00351. No gene is listed for this step.
Step 2: Citrate <=> cis-Aconitate. Citrate <=> cis-Aconitate + H2O (R01325, EC 4.2.1.3). Catalysed by aconitate hydratase A / 2-methylisocitrate dehydratase: J7656_00650.
Step 3: cis-Aconitate <=> Isocitrate. Isocitrate <=> cis-Aconitate + H2O (R01900, EC 4.2.1.3). Catalysed by aconitate hydratase A / 2-methylisocitrate dehydratase: J7656_00650.
Step 4: Isocitrate => Glyoxylate. Isocitrate <=> Succinate + Glyoxylate (R00479, EC 4.1.3.1). Catalysed by isocitrate/methylisocitrate lyase: aceA (J7656_06700).
Step 5: Acetyl-CoA + Glyoxylate => (S)-Malate. Reaction R00472 or R00473 then R10612. No gene is listed for this step.
Step 6: (S)-Malate <=> Oxaloacetate. (S)-Malate + NAD+ <=> Oxaloacetate + NADH + H+ (R00342, EC 1.1.1.37). Catalysed by malate dehydrogenase: J7656_01570.

## Further reactions
Acetyl-CoA => Acetoacetyl-CoA. 2 Acetyl-CoA <=> CoA + Acetoacetyl-CoA (R00238, EC 2.3.1.9). Catalysed by acetyl-CoA C-acetyltransferase: J7656_01285, J7656_09105, J7656_12570.
(R)-3-Hydroxybutanoyl-CoA => Crotonoyl-CoA. (R)-3-Hydroxybutanoyl-CoA <=> Crotonoyl-CoA + H2O (R03027, EC 4.2.1.55). Catalysed by 3-hydroxybutyryl-CoA dehydratase: J7656_06900.
(2S)-Ethylmalonyl-CoA <=> (2R)-Ethylmalonyl-CoA (R09979, EC 5.1.99.1). Catalysed by methylmalonyl-CoA/ethylmalonyl-CoA epimerase: mce.
2-Phosphoglycolate => Glycolate. 2-Phosphoglycolate + H2O <=> Glycolate + Orthophosphate (R01334, EC 3.1.3.18). Catalysed by phosphoglycolate phosphatase: J7656_02790, J7656_05255; phosphoglycolate phosphatase: J7656_10715.
Glyoxylate + L-Glutamate => 2-Oxoglutarate + Glycine. Glycine + 2-Oxoglutarate <=> Glyoxylate + L-Glutamate (R00372, EC 2.6.1.44). Catalysed by alanine-glyoxylate transaminase / serine-glyoxylate transaminase / serine-pyruvate transaminase: J7656_09415.
Glyoxylate => Glycine. L-Alanine + Glyoxylate <=> Pyruvate + Glycine (R00369, EC 2.6.1.44). Catalysed by alanine-glyoxylate transaminase / serine-glyoxylate transaminase / serine-pyruvate transaminase: J7656_09415.
Glycine => L-Serine. 5,10-Methylenetetrahydrofolate + Glycine + H2O <=> Tetrahydrofolate + L-Serine (R00945, EC 2.1.2.1). Catalysed by glycine hydroxymethyltransferase: J7656_03885.
L-Serine + Glyoxylate <=> Hydroxypyruvate + Glycine (R00588, EC 2.6.1.45). Catalysed by alanine-glyoxylate transaminase / serine-glyoxylate transaminase / serine-pyruvate transaminase: J7656_09415.
Glycine => Ammonia. Glycine + Tetrahydrofolate + NAD+ <=> 5,10-Methylenetetrahydrofolate + Ammonia + CO2 + NADH + H+ (R01221, EC 1.4.1.27). Catalysed by glycine cleavage system P protein (glycine dehydrogenase) subunit 1: gcvPA (J7656_05855); glycine cleavage system P protein (glycine dehydrogenase) subunit 2: gcvPB (J7656_05850); dihydrolipoyl dehydrogenase: lpdA (J7656_00505); glycine cleavage system T protein (aminomethyltransferase): J7656_13715; glycine cleavage system H protein: gcvH (J7656_05860).
D-Ribulose 1,5-bisphosphate => D-Ribulose 1-phosphate. D-Ribulose 1,5-bisphosphate + H2O <=> D-Ribulose 1-phosphate + Orthophosphate (R13090, EC 3.1.3.109). Catalysed by ribulose-1,5-bisphosphate 5-phosphatase: J7656_03735.
D-Ribulose 1-phosphate <=> Glycerone phosphate + Glycolaldehyde (R12696, EC 4.1.2.-). Catalysed by ribulose 1-phosphate aldolase: J7656_03740.
L-Glutamate => L-Glutamine. ATP + L-Glutamate + Ammonia <=> ADP + Orthophosphate + L-Glutamine (R00253, EC 6.3.1.2). Catalysed by glutamine synthetase: glnA (J7656_03145).
L-Glutamine + 2-Oxoglutarate => L-Glutamate. 2 L-Glutamate + 2 Oxidized ferredoxin <=> L-Glutamine + 2-Oxoglutarate + 2 Reduced ferredoxin + 2 H+ (R00021, EC 1.4.7.1). Catalysed by glutamate synthase (ferredoxin): gltB (J7656_11845).
D-Glycerate => 2-Phospho-D-glycerate. D-Glycerate + ATP <=> 2-Phospho-D-glycerate + ADP (R08572, EC 2.7.1.165). Catalysed by glycerate 2-kinase: J7656_14055.
Acetate => Acetyl-CoA. ATP + Acetate + CoA <=> AMP + Diphosphate + Acetyl-CoA (R00235, EC 6.2.1.1). Catalysed by acetyl-CoA synthetase: J7656_08355, acs (J7656_08820).
N-Formylderivatives => Formate. 10-Formyltetrahydrofolate + H2O <=> Formate + Tetrahydrofolate (R00944, EC 3.5.1.10). Catalysed by formyltetrahydrofolate deformylase: J7656_08735.

## Modules complete in this genome
Propanoyl-CoA metabolism, propanoyl-CoA => succinyl-CoA (M00741)
Glycine cleavage system (M00621)
Pentose bisphosphate pathway (nucleoside degradation), archaea, nucleoside/NMP => 3-PGA/glycerone phosphate (M00968)
